AGORA2 Streptococcus downei F0415: Heme synthesis
Organism: Streptococcus downei F0415
3 reactions and 3 genes.

reaction | equation | compartment | EC | gene rule | PMID
CPPPGO: Coproporphyrinogen Oxidase (O2 Required) | Coproporphyrinogen III + 2 H+ + O2 -> 2 CO2 + 2 H2O + Protoporphyrinogen IX | cytosol | 1.3.3.3 | Streptococcus_downei_F0415__.RAST.CDS.565 | -
FCLTc: Ferrochelatase, Cytosol | Fe2+ + Protoporphyrin -> 2 H+ + Protoheme | cytosol | - | Streptococcus_downei_F0415__.RAST.CDS.1460 | -
G1SAT: glutamate-1-semialdehyde aminotransferase | L-Glutamate 1-semialdehyde <-> 5-Amino-4-oxopentanoate | cytosol | 5.4.3.8 | Streptococcus_downei_F0415__.RAST.CDS.809 | -